Cellular respiration > glycolysis > cytosolic glycolysis > phosphofructokinase activities
Micromonas commoda, MapMan bin assignment (PLAZA 5.0)

Identifier: 2.1.1.1
Parent bin: Cellular respiration > glycolysis > cytosolic glycolysis
Child terms with annotated genes: Cellular respiration > glycolysis > cytosolic glycolysis > phosphofructokinase activities > pyrophosphate-dependent phosphofructokinase (1)

Cellular respiration > glycolysis > cytosolic glycolysis > phosphofructokinase activities > pyrophosphate-dependent phosphofructokinase (1):
- MCO05G307
